Regulon: LOC104819959 targets
Species: Tarenaya hassleriana
Database: PlantRegMap
Product: transcription factor bHLH74-like
Method: promoter motif matches that lie in conserved elements or pass the FunTFBS conservation filter

Targets with a functional binding site (FunTFBS) (277):
LOC104798353, LOC104798354, LOC104798539, LOC104798540, LOC104799212, LOC104799220, LOC104799252, LOC104799271, LOC104799298, LOC104799402, LOC104799546, LOC104799547, LOC104799711, LOC104799808, LOC104799916, LOC104800119, LOC104800129, LOC104800209, LOC104800379, LOC104800613, LOC104800652, LOC104800735, LOC104800813, LOC104800915, LOC104801032,
LOC104801037, LOC104801095, LOC104801163, LOC104801180, LOC104801425, LOC104801433, LOC104801793, LOC104801837, LOC104802027, LOC104802063, LOC104802232, LOC104802251, LOC104802258, LOC104802394, LOC104802423, LOC104802507, LOC104802508, LOC104802704, LOC104802760, LOC104802771, LOC104802838, LOC104802858, LOC104803194, LOC104803259, LOC104803260,
LOC104803319, LOC104803329, LOC104803330, LOC104803356, LOC104803448, LOC104803564, LOC104803575, LOC104803767, LOC104804009, LOC104804030, LOC104804251, LOC104804622, LOC104804816, LOC104805291, LOC104805305, LOC104805513, LOC104805535, LOC104805815, LOC104805958, LOC104806106, LOC104806199, LOC104806276, LOC104806358, LOC104806481, LOC104806482,
LOC104806488, LOC104806538, LOC104806550, LOC104806570, LOC104806654, LOC104806694, LOC104806855, LOC104806952, LOC104807247, LOC104807543, LOC104807546, LOC104807589, LOC104807611, LOC104807670, LOC104807701, LOC104807756, LOC104807764, LOC104807815, LOC104807846, LOC104807924, LOC104808070, LOC104808103, LOC104808104, LOC104808344, LOC104808857,
LOC104809201, LOC104809380, LOC104809983, LOC104810025, LOC104810109, LOC104810326, LOC104810347, LOC104810374, LOC104810406, LOC104810410, LOC104810566, LOC104810584, LOC104810751, LOC104810753, LOC104810849, LOC104810952, LOC104810955, LOC104811149, LOC104811178, LOC104811203, LOC104811521, LOC104811601, LOC104812179, LOC104812305, LOC104812311,
LOC104812327, LOC104812329, LOC104812349, LOC104812424, LOC104812692, LOC104812716, LOC104812890, LOC104813011, LOC104813085, LOC104813161, LOC104813166, LOC104813261, LOC104813422, LOC104813565, LOC104813751, LOC104813834, LOC104813970, LOC104813987, LOC104813990, LOC104813991, LOC104814375, LOC104814376, LOC104814517, LOC104814565, LOC104814706,
LOC104814832, LOC104814912, LOC104815041, LOC104815043, LOC104815168, LOC104815484, LOC104815573, LOC104815593, LOC104815594, LOC104815637, LOC104815812, LOC104815983, LOC104815989, LOC104816101, LOC104816293, LOC104816377, LOC104816622, LOC104816830, LOC104817176, LOC104817442, LOC104817470, LOC104817476, LOC104817607, LOC104817758, LOC104817813,
LOC104817845, LOC104817927, LOC104817981, LOC104817982, LOC104818005, LOC104818013, LOC104818015, LOC104818034, LOC104818040, LOC104818046, LOC104818113, LOC104818180, LOC104818233, LOC104818262, LOC104818278, LOC104818530, LOC104818650, LOC104818715, LOC104818949, LOC104818971, LOC104818976, LOC104819019, LOC104819208, LOC104819357, LOC104819560,
LOC104819721, LOC104819798, LOC104819849, LOC104819916, LOC104819923, LOC104819972, LOC104820174, LOC104820347, LOC104820355, LOC104820666, LOC104820754, LOC104820844, LOC104820845, LOC104820895, LOC104821071, LOC104821250, LOC104821533, LOC104821535, LOC104821595, LOC104821653, LOC104821805, LOC104821895, LOC104821989, LOC104822022, LOC104822354,
LOC104822426, LOC104822450, LOC104822460, LOC104822543, LOC104822612, LOC104822647, LOC104822753, LOC104822802, LOC104822947, LOC104823066, LOC104823168, LOC104823200, LOC104823397, LOC104823650, LOC104823655, LOC104823683, LOC104824025, LOC104824122, LOC104824187, LOC104824189, LOC104824223, LOC104824317, LOC104824353, LOC104824376, LOC104824439,
LOC104824461, LOC104824465, LOC104824761, LOC104824868, LOC104825007, LOC104825056, LOC104825381, LOC104826033, LOC104826101, LOC104826212, LOC104826247, LOC104826280, LOC104826319, LOC104826493, LOC104826629, LOC104826645, LOC104826769, LOC104826784, LOC104826990, LOC104827120, LOC104827131, LOC104827198, LOC104827199, LOC104827492, LOC104827510,
LOC104827642, LOC104827730

Targets with a motif in a conserved element (300):
LOC104825943, LOC104818253, LOC104823746, LOC104810667, LOC104821790, LOC104823456, LOC104824825, LOC104798985, LOC104823842, LOC104802109, LOC104803830, LOC104800595, LOC104820267, LOC104801920, LOC104812475, LOC104822656, LOC104826772, LOC104812256, LOC104807552, LOC104802833, LOC104800757, LOC104820275, LOC104816650, LOC104815496, LOC104801393,
LOC104816574, LOC104824322, LOC104805984, LOC104819098, LOC104825860, LOC104799702, LOC104803208, LOC104802292, LOC104804339, LOC104807886, LOC104818277, LOC104816488, LOC104808621, LOC104808161, LOC104799425, LOC104806920, LOC104811691, LOC104805870, LOC104819805, LOC104824365, LOC104820994, LOC104814011, LOC104823794, LOC104812962, LOC104827545,
LOC104820375, LOC104798643, LOC104802081, LOC104817007, LOC104818162, LOC104811692, LOC104799089, LOC104813511, LOC104805199, LOC104803929, LOC104825926, LOC104801178, LOC104806356, LOC104816581, LOC104802042, LOC104804365, LOC104804992, LOC104827228, LOC104820274, LOC104817235, LOC104806459, LOC104808152, LOC104816321, LOC104816485, LOC104818798,
LOC104809521, LOC104812855, LOC104819007, LOC104809579, LOC104822605, LOC104820944, LOC104814737, LOC104817705, LOC104798463, LOC104817250, LOC104825389, LOC104819822, LOC104807936, LOC104808731, LOC104811733, LOC104827583, LOC104807061, LOC104799192, LOC104800009, LOC104824873, LOC104814933, LOC104813394, LOC104803000, LOC104819320, LOC104825611,
LOC104815629, LOC104802110, LOC104827068, LOC104811427, LOC104824303, LOC104800137, LOC104803883, LOC104813128, LOC104814892, LOC104821932, LOC104823621, LOC104802013, LOC104825809, LOC104827641, LOC104803249, LOC104806440, LOC104811408, LOC104808951, LOC104818369, LOC104826675, LOC104820376, LOC104818224, LOC104809291, LOC104816320, LOC104812834,
LOC104805390, LOC104819343, LOC104803214, LOC104802910, LOC104807500, LOC104813568, LOC104817398, LOC104818593, LOC104804176, TRNAP-UGG, LOC104806507, LOC104818594, LOC104802618, LOC104824266, LOC104819519, LOC104823486, LOC104824144, LOC104819513, LOC104817988, LOC104812842, LOC104807526, LOC104817173, LOC104821063, LOC104822016, LOC104810740,
LOC104802359, LOC104816082, LOC104807703, LOC104825471, LOC104799153, LOC104811620, LOC104799459, LOC104813204, LOC104812981, LOC104809362, LOC104799609, LOC104815359, LOC104827316, LOC104820990, LOC104827026, LOC104819179, LOC104825563, LOC104802957, LOC104826060, LOC104818867, LOC104812439, LOC104822570, LOC104825711, LOC104816308, LOC104809359,
LOC104827745, LOC104811578, LOC104810765, LOC104807278, LOC104823756, LOC104802600, LOC104803168, LOC104823815, LOC104800115, LOC104817063, LOC104826302, LOC104817281, LOC104823213, LOC104821248, LOC104800228, LOC104824267, LOC104808723, LOC104826362, LOC104821447, LOC104804554, LOC104813594, LOC104824178, LOC104800262, LOC104822728, LOC104807600,
LOC104821801, LOC104813579, LOC104800285, LOC104798576, LOC104823046, TRNAK-CUU, LOC104819518, LOC104806921, LOC104807337, LOC104803734, LOC104806670, LOC104808815, LOC104817282, LOC104819475, LOC104826334, LOC104820945, LOC104812845, LOC104826515, LOC104816207, LOC104823150, LOC104825988, LOC104820785, LOC104825610, LOC104824900, LOC104798472,
LOC104803183, LOC104816539, LOC104802978, LOC104799365, TRNAE-CUC, LOC104827133, LOC104814965, LOC104823215, LOC104826079, LOC104819072, LOC104815047, LOC104801337, LOC104804646, LOC104798912, LOC104799500, LOC104818486, LOC104803090, LOC104811880, LOC104803633, LOC104803125, LOC104823040, LOC104810412, LOC104799737, LOC104808897, LOC104805648,
LOC104803022, LOC104815896, LOC104803740, LOC104813364, LOC104811169, LOC104805680, LOC104826272, LOC104802471, LOC104812486, LOC104810089, LOC104803557, LOC104807950, LOC104814905, LOC104825546, LOC104809023, LOC104811393, LOC104806431, LOC104813639, LOC104813624, LOC104810539, LOC104818853, LOC104825927, LOC104826966, LOC104813126, LOC104817622,
LOC104812353, LOC104816575, TRNAD-GUC, LOC104824157, LOC104813740, LOC104812703, LOC104818832, LOC104804259, LOC104808722, LOC104818683, LOC104814157, LOC104813330, LOC104808848, LOC104801935, LOC104813361, LOC104815133, LOC104824402, LOC104805872, LOC104827254, LOC104809540, LOC104811745, LOC104805531, LOC104818370, LOC104803252, LOC104811982
